Butanoate metabolism - Congregibacter variabilis
KEGG pathway cvb00650
Organism: Congregibacter variabilis (Prokaryotes > Bacteria > other Gammaproteobacteria > Congregibacter)
Genes are placed on KEGG's reference pathway by orthology. The organism may not use every step.
Class: Metabolism > Carbohydrate metabolism

## GABA (gamma-Aminobutyrate) shunt (module M00027, partly present)
Step 1: L-Glutamate => 4-Aminobutanoate. Reaction R00261. No gene is listed for this step.
Step 2: 4-Aminobutanoate <=> Succinate semialdehyde. 4-Aminobutanoate + Pyruvate <=> Succinate semialdehyde + L-Alanine (R10178, EC 2.6.1.96). Catalysed by 4-aminobutyrate---pyruvate transaminase: R0135_10365.
Step 3: Succinate semialdehyde => Succinate. Succinate semialdehyde + NAD+ + H2O <=> Succinate + NADH + H+ (R00713, EC 1.2.1.16). Catalysed by succinate-semialdehyde dehydrogenase / glutarate-semialdehyde dehydrogenase: R0135_01960. Alternatively: Succinate semialdehyde + NADP+ + H2O <=> Succinate + NADPH + H+ (R00714, EC 1.2.1.16, 1.2.1.79). Catalysed by succinate-semialdehyde dehydrogenase / glutarate-semialdehyde dehydrogenase: R0135_01960.

## Further reactions
* Acetyl-CoA <=> Acetoacetyl-CoA. 2 Acetyl-CoA <=> CoA + Acetoacetyl-CoA (R00238, EC 2.3.1.9). Catalysed by acetyl-CoA C-acetyltransferase: R0135_00330, R0135_03970, R0135_04435, R0135_05075, R0135_11080, R0135_11085.
* (S)-3-Hydroxy-3-methylglutaryl-CoA => Acetoacetate + Acetyl-CoA. (S)-3-Hydroxy-3-methylglutaryl-CoA <=> Acetyl-CoA + Acetoacetate (R01360, EC 4.1.3.4). Catalysed by hydroxymethylglutaryl-CoA lyase: R0135_00130, R0135_15570.
* Acetoacetate <=> Acetoacetyl-CoA. Succinyl-CoA + Acetoacetate <=> Succinate + Acetoacetyl-CoA (R00410, EC 2.8.3.5). Catalysed by 3-oxoacid CoA-transferase subunit A: R0135_08320; 3-oxoacid CoA-transferase subunit B: R0135_08315.
* Methyl acetate => Methanol. Methyl acetate + H2O <=> Acetate + Methanol (R10705, EC 3.1.1.114). Catalysed by methyl acetate hydrolase: R0135_02995.
* Succinate <=> Fumarate. Quinone + Succinate <=> Hydroquinone + Fumarate (R02164, EC 1.3.5.1). Catalysed by succinate dehydrogenase flavoprotein subunit: R0135_08265; succinate dehydrogenase flavoprotein subunit: sdhA (R0135_02250); succinate dehydrogenase iron-sulfur subunit: R0135_02255; succinate dehydrogenase cytochrome b subunit: sdhC (R0135_02240); succinate dehydrogenase membrane anchor subunit: sdhD (R0135_02245); succinate dehydrogenase iron-sulfur subunit: R0135_08260; succinate dehydrogenase subunit C: R0135_08270.
* Pyruvate => (S)-2-Acetolactate. (S)-2-Acetolactate + CO2 <=> 2 Pyruvate (R00226, EC 2.2.1.6). Catalysed by acetolactate synthase I/II/III large subunit: R0135_01660, R0135_04490, ilvB (R0135_04820), R0135_05855, R0135_17065; acetolactate synthase I/III small subunit: ilvN (R0135_17070).
* Pyruvate => Acetyl-CoA. 2 Reduced ferredoxin + Acetyl-CoA + CO2 + 2 H+ <=> 2 Oxidized ferredoxin + Pyruvate + CoA (R01196, EC 1.2.7.1, 1.2.7.11). Catalysed by 2-oxoglutarate/2-oxoacid ferredoxin oxidoreductase subunit alpha: R0135_08105, R0135_10165; 2-oxoglutarate/2-oxoacid ferredoxin oxidoreductase subunit beta: R0135_08100, R0135_10160; pyruvate-ferredoxin/flavodoxin oxidoreductase: nifJ (R0135_06250).
* Crotonoyl-CoA => Butanoyl-CoA. Butanoyl-CoA + NAD+ <=> Crotonoyl-CoA + NADH + H+ (R01171, EC 1.3.1.44). Catalysed by enoyl-[acyl-carrier protein] reductase / trans-2-enoyl-CoA reductase (NAD+): R0135_16780.
* Crotonoyl-CoA <=> (S)-3-Hydroxybutanoyl-CoA. (S)-3-Hydroxybutanoyl-CoA <=> Crotonoyl-CoA + H2O (R03026, EC 4.2.1.150, 4.2.1.17). Catalysed by short-chain-enoyl-CoA hydratase: R0135_08825; 3-hydroxyacyl-CoA dehydrogenase / enoyl-CoA hydratase / 3-hydroxybutyryl-CoA epimerase: R0135_00335; 3-hydroxyacyl-CoA dehydrogenase / enoyl-CoA hydratase / 3-hydroxybutyryl-CoA epimerase / enoyl-CoA isomerase: fadB (R0135_09395).
* (S)-3-Hydroxybutanoyl-CoA <=> Acetoacetyl-CoA. (S)-3-Hydroxybutanoyl-CoA + NAD+ <=> Acetoacetyl-CoA + NADH + H+ (R01975, EC 1.1.1.35). Catalysed by 3-hydroxyacyl-CoA dehydrogenase / enoyl-CoA hydratase / 3-hydroxybutyryl-CoA epimerase: R0135_00335; 3-hydroxyacyl-CoA dehydrogenase / enoyl-CoA hydratase / 3-hydroxybutyryl-CoA epimerase / enoyl-CoA isomerase: fadB.
* (S)-3-Hydroxybutanoyl-CoA <=> Acetoacetyl-CoA. (S)-3-Hydroxybutanoyl-CoA + NADP+ <=> Acetoacetyl-CoA + NADPH + H+ (R01976, EC 1.1.1.157). Catalysed by 3-hydroxybutyryl-CoA dehydrogenase: R0135_09105.
* (S)-3-Hydroxybutanoyl-CoA <=> (R)-3-Hydroxybutanoyl-CoA (R03276, EC 5.1.2.3). Catalysed by 3-hydroxyacyl-CoA dehydrogenase / enoyl-CoA hydratase / 3-hydroxybutyryl-CoA epimerase: R0135_00335; 3-hydroxyacyl-CoA dehydrogenase / enoyl-CoA hydratase / 3-hydroxybutyryl-CoA epimerase / enoyl-CoA isomerase: fadB.
* Glutaconyl-1-CoA => Crotonoyl-CoA. Glutaconyl-1-CoA <=> Crotonoyl-CoA + CO2 (R03028, EC 1.3.8.6, 7.2.4.5). Catalysed by carboxybiotin decarboxylase: R0135_05415.
